Regulon: LOC103337994 targets
Species: Prunus mume
Database: PlantRegMap
Method: promoter motif matches that lie in conserved elements or pass the FunTFBS conservation filter

Targets with a functional binding site (FunTFBS) (30):
LOC103319858, LOC103320034, LOC103320170, LOC103320584, LOC103321253, LOC103321734, LOC103321810, LOC103323375, LOC103324412, LOC103324684, LOC103325036, LOC103325085, LOC103325129, LOC103327438, LOC103327525, LOC103329803, LOC103330234, LOC103330831, LOC103332178, LOC103332489, LOC103332604, LOC103334309, LOC103335346, LOC103335538, LOC103336589,
LOC103338264, LOC103340155, LOC107881192, LOC107881375, LOC107881916

Targets with a motif in a conserved element (363):
atpA, LOC103318539, LOC103318618, LOC103318640, LOC103318654, LOC103318698, LOC103318733, LOC103318759, LOC103319045, LOC103319185, LOC103319253, LOC103319467, LOC103319494, LOC103319528, LOC103319529, LOC103319591, LOC103319639, LOC103319681, LOC103319689, LOC103319728, LOC103319778, LOC103319789, LOC103319835, LOC103319864, LOC103319878,
LOC103319940, LOC103320020, LOC103320021, LOC103320024, LOC103320052, LOC103320183, LOC103320225, LOC103320236, LOC103320271, LOC103320279, LOC103320285, LOC103320343, LOC103320366, LOC103320554, LOC103320558, LOC103320578, LOC103320613, LOC103320684, LOC103320761, LOC103321050, LOC103321149, LOC103321235, LOC103321268, LOC103321274, LOC103321275,
LOC103321356, LOC103321416, LOC103321489, LOC103321501, LOC103321515, LOC103321518, LOC103321568, LOC103321696, LOC103321716, LOC103321754, LOC103321820, LOC103321834, LOC103321848, LOC103321898, LOC103321907, LOC103322013, LOC103322079, LOC103322122, LOC103322365, LOC103322583, LOC103322806, LOC103322886, LOC103322952, LOC103323041, LOC103323237,
LOC103323306, LOC103323385, LOC103323566, LOC103323569, LOC103323686, LOC103323957, LOC103323973, LOC103324193, LOC103324375, LOC103324610, LOC103324651, LOC103324938, LOC103324988, LOC103324998, LOC103325086, LOC103325124, LOC103325131, LOC103325238, LOC103325242, LOC103325267, LOC103325546, LOC103325579, LOC103325605, LOC103325776, LOC103325778,
LOC103325796, LOC103325947, LOC103326039, LOC103326067, LOC103326184, LOC103326439, LOC103326762, LOC103327076, LOC103327077, LOC103327240, LOC103327241, LOC103327253, LOC103327274, LOC103327275, LOC103327317, LOC103327434, LOC103327562, LOC103327681, LOC103327795, LOC103327945, LOC103328004, LOC103328130, LOC103328146, LOC103328227, LOC103328326,
LOC103329065, LOC103329124, LOC103329301, LOC103329346, LOC103329507, LOC103329638, LOC103329737, LOC103329839, LOC103329877, LOC103329887, LOC103329925, LOC103329968, LOC103329999, LOC103330010, LOC103330017, LOC103330081, LOC103330107, LOC103330156, LOC103330196, LOC103330270, LOC103330326, LOC103330420, LOC103330440, LOC103330580, LOC103330718,
LOC103330816, LOC103330986, LOC103331195, LOC103331231, LOC103331285, LOC103331384, LOC103331538, LOC103331540, LOC103331596, LOC103331869, LOC103331901, LOC103331923, LOC103332072, LOC103332077, LOC103332249, LOC103332251, LOC103332312, LOC103332455, LOC103332596, LOC103332693, LOC103332708, LOC103332794, LOC103332814, LOC103332830, LOC103332860,
LOC103332877, LOC103333000, LOC103333066, LOC103333189, LOC103333245, LOC103333274, LOC103333374, LOC103333401, LOC103333577, LOC103333685, LOC103333744, LOC103333748, LOC103333772, LOC103333776, LOC103333819, LOC103333851, LOC103333884, LOC103333994, LOC103334034, LOC103334121, LOC103334124, LOC103334176, LOC103334208, LOC103334216, LOC103334317,
LOC103334345, LOC103334500, LOC103334772, LOC103334805, LOC103334902, LOC103334920, LOC103335063, LOC103335163, LOC103335338, LOC103335339, LOC103335411, LOC103335521, LOC103335541, LOC103335655, LOC103335671, LOC103336109, LOC103336115, LOC103336228, LOC103336229, LOC103336720, LOC103336881, LOC103336921, LOC103336994, LOC103337058, LOC103337089,
LOC103337101, LOC103337107, LOC103337183, LOC103337199, LOC103337201, LOC103337316, LOC103337325, LOC103337373, LOC103337374, LOC103337398, LOC103337477, LOC103337611, LOC103337612, LOC103337747, LOC103337759, LOC103337798, LOC103337899, LOC103337929, LOC103338166, LOC103338327, LOC103338397, LOC103338426, LOC103338462, LOC103338464, LOC103338493,
LOC103338496, LOC103338503, LOC103338517, LOC103338556, LOC103338571, LOC103338635, LOC103338636, LOC103338668, LOC103338673, LOC103338743, LOC103338744, LOC103338751, LOC103338777, LOC103338810, LOC103338817, LOC103338836, LOC103338894, LOC103338905, LOC103338906, LOC103339036, LOC103339394, LOC103339424, LOC103339430, LOC103339442, LOC103339546,
LOC103339691, LOC103339749, LOC103339785, LOC103339809, LOC103339910, LOC103339968, LOC103340057, LOC103340072, LOC103340154, LOC103340156, LOC103340180, LOC103340245, LOC103340278, LOC103340363, LOC103340386, LOC103340389, LOC103340419, LOC103340598, LOC103340750, LOC103340829, LOC103340843, LOC103340844, LOC103340846, LOC103340891, LOC103340926,
LOC103340966, LOC103340996, LOC103341032, LOC103341063, LOC103341070, LOC103341093, LOC103341178, LOC103341211, LOC103341221, LOC103341319, LOC103341419, LOC103341429, LOC103341497, LOC103341659, LOC103341682, LOC103341758, LOC103341765, LOC103341962, LOC103342017, LOC103342080, LOC103342085, LOC103342089, LOC103342166, LOC103342167, LOC103342217,
LOC103342222, LOC103342242, LOC103342347, LOC103342770, LOC103342843, LOC103342946, LOC103343118, LOC103343304, LOC103343323, LOC103343403, LOC103343422, LOC103343462, LOC103343590, LOC103344038, LOC103344103, LOC103344485, LOC103344491, LOC103344497, LOC103344648, LOC103344717, LOC107880426, LOC107880437, LOC107880500, LOC107880525, LOC107880536,
LOC107880808, LOC107880981, LOC107881092, LOC107881239, LOC107881616, LOC107881617, LOC107881622, LOC107881727, ndhD, ndhH, rps15, TRNAI-UAU, TRNAK-CUU
